Protoheme biosynthesis in Hymenobacter roseosalivarius DSM 11622

Class: Porphyrin-containing compound metabolism. Proteins placed by automatic annotation (unreviewed entries).

Sub-pathway: protoheme from protoporphyrin-IX
Step 1 of 1: protoporphyrin ferrochelatase (EC 4.98.1.1); coproporphyrin ferrochelatase (EC 4.99.1.9). Genes: hemH (SAMN00120144_2435, A0A1W1V0E4)
  heme b + 2 H(+) = protoporphyrin IX + Fe(2+) [RHEA:22584]
  Fe-coproporphyrin III + 2 H(+) = coproporphyrin III + Fe(2+) [RHEA:49572]

Not placed at a step:
Member: coproporphyrinogen III oxidase (coproporphyrin-forming) (EC 1.3.3.15). Genes: SAMN00120144_2251 (A0A1W1VWX3)
  coproporphyrinogen III + 3 O2 = coproporphyrin III + 3 H2O2 [RHEA:43436]
